# Virion - Lassa virus and SFTS virus - Callorhinchus milii (elephant shark)
KEGG pathway cmk03273
Organism: Callorhinchus milii (elephant shark) (Eukaryotes > Animals > other Vertebrates > Cartilaginous fishes)
The steps and any description are KEGG's general ones. This genome's genes are matched to them by orthology.
Class: Genetic Information Processing > Information processing in viruses

Genes
  dag1 (103176713): dystroglycan 1 [K06265]
  103183061: transferrin receptor protein 1 [K06503]
  lamp2 (103178549): lysosome-associated membrane glycoprotein 2 precursor [K06528]
  lamp1a (103185523): lysosome-associated membrane glycoprotein 1a [K06528]
  103189102: C-type lectin domain family 4 member L/M [K06563]
  103182945: neuropilin 2 [K06819]
  103175424: myosin-10 isoform X1 [K10352]
  myh11b (103178790): myosin-11 isoform X1 [K10352]
  103189672: myosin-9 [K10352]
  103172138: protocadherin-1-like isoform X1 [K16498]
  pcdh7b (103175842): protocadherin-7b isoform X1 [K16498]
  103176881: protocadherin-9 isoform X1 [K16498]
  pcdh11 (103177618): protocadherin-11 X-linked [K16498]
  pcdh20 (103178612): protocadherin-20 [K16498]
  103179326: protocadherin-20-like [K16498]
